# Protein homeostasis > ubiquitin-proteasome system > ubiquitin-fold protein deconjugation > ubiquitin deconjugation > UBP deubiquitinase activities > deubiquitinase (UBP24)

Organism: Digitaria exilis
Source: MapMan bin assignment (PLAZA 5.0)

Genes assigned to this bin (1):
- Dexi2A01G0035910

Identifier: 19.2.3.1.1.9
Parent bin: Protein homeostasis > ubiquitin-proteasome system > ubiquitin-fold protein deconjugation > ubiquitin deconjugation > UBP deubiquitinase activities
